Lipoprotein biosynthesis (signal peptide cleavage) in Compostimonas suwonensis

Class: Protein modification. Proteins placed by automatic annotation (unreviewed entries).

Other members. Genes: lspA (CLV54_3423, A0A2M9BAW1), lspA (CLV54_1406, A0A2M9C083)
